KDO(2)-lipid A biosynthesis in Avibacterium volantium

Class: Glycolipid biosynthesis. Proteins placed by automatic annotation (unreviewed entries).

Sub-pathway: KDO(2)-lipid A from CMP-3-deoxy-D-manno-octulosonate and lipid IV(A)
Step 3 of 4: Kdo2-lipid IVA acyltransferase (EC 2.3.1.241). Genes: htrB (NCTC3438_01159, A0A3S4KZK9)
  an alpha-Kdo-(2->4)-alpha-Kdo-(2->6)-lipid IVA + a fatty acyl-[ACP] = an alpha-Kdo-(2->4)-alpha-Kdo-(2->6)-(acyl)-lipid IVA + holo-[ACP] [RHEA:69396]
Step 4 of 4: acyl-Kdo2-lipid IVA acyltransferase (EC 2.3.1.243). Genes: msbB (NCTC3438_01132, A0A3S4GXU9)
  an alpha-Kdo-(2->4)-alpha-Kdo-(2->6)-(acyl)-lipid IVA + a fatty acyl-[ACP] = an alpha-Kdo-(2->4)-alpha-Kdo-(2->6)-lipid A + holo-[ACP] [RHEA:69400]

Not placed at a step:
Other members. Genes: acpP_2 (NCTC3438_02117, A0A3S4HUT1)
